# Novobiocin biosynthesis - Marinobacter salarius
KEGG pathway msr00401
Organism: Marinobacter salarius (Prokaryotes > Bacteria > other Gammaproteobacteria > Marinobacter)
Derived from the reference map by orthology, which does not show that the pathway is active here.
Class: Metabolism > Biosynthesis of other secondary metabolites

[Reactions]
- L-Tyrosine <=> 3-(4-Hydroxyphenyl)pyruvate. L-Tyrosine + 2-Oxoglutarate <=> 3-(4-Hydroxyphenyl)pyruvate + L-Glutamate (R00734, EC 2.6.1.1, 2.6.1.9). Catalysed by aspartate aminotransferase: AU15_06355, AU15_02345; histidinol-phosphate aminotransferase: AU15_06310, AU15_00985.
